One subsystem of EMBL GEMs Paludibacterium yongneupense DSM 18731, a genome-scale metabolic model of Paludibacterium yongneupense DSM 18731: 4 reactions and 4 genes.
The model file names no subsystems; reactions are grouped by the subsystem or pathway that their identifiers have in BiGG, VMH, KEGG or MetaCyc, so a group may be only a fragment of its pathway.

- CoA + H2O → 2 H+ + Pantetheine 4'-phosphate + Adenosine 3',5'-bisphosphate in the cytosol. Acyl Carrier Protein Synthase (EC 3.6.1.-), encoded by WP_051229098.1.
- 2-C-methyl-D-erythritol 2,4-cyclodiphosphate + H+ + Ferredoxin (reduced form 4:2) → 1-hydroxy-2-methyl-2-(E)-butenyl 4-diphosphate + H2O + Ferredoxin (oxidized form 4:2) in the cytosol. 2C-methyl-D-erythritol 2,4 cyclodiphosphate dehydratase, encoded by WP_028536881.1.
- D-4'-Phosphopantothenate + CTP + L-Cysteine → N-((R)-4-Phosphopantothenoyl)-L-cysteine + CDP + H+ + Phosphate in the cytosol. Phosphopantothenate-cysteine ligase (EC 6.3.2.5), encoded by WP_028534774.1.
- 3 FAD + Protoporphyrinogen IX → 3 FADH2 + Protoporphyrin in the cytosol. Protoporphyrinogen oxidase (anaerobic, FAD), encoded by WP_084637566.1.

Subsystem: Vitamins and Cofactor Biosynthesis